Organism: Eucalyptus grandis
Source: MapMan bin assignment (PLAZA 5.0)

Component E1 heterodimer (3):
- Eucgr.H03385
- LOC104433572
- LOC104449441

Component E2 (2):
- LOC104421747
- LOC104449999

Dihydrolipoamide component E3 (1):
LOC104415266

Regulation (1):
- LOC104415295

MapMan bin: Cellular respiration > pyruvate oxidation > mitochondrial pyruvate dehydrogenase complex
Identifier: 2.2.1
Parent bin: Cellular respiration > pyruvate oxidation
Child terms with annotated genes: Cellular respiration > pyruvate oxidation > mitochondrial pyruvate dehydrogenase complex > component E1 heterodimer (3); Cellular respiration > pyruvate oxidation > mitochondrial pyruvate dehydrogenase complex > component E2 (2); Cellular respiration > pyruvate oxidation > mitochondrial pyruvate dehydrogenase complex > dihydrolipoamide dehydrogenase component E3 (1); Cellular respiration > pyruvate oxidation > mitochondrial pyruvate dehydrogenase complex > regulation (1)
